Other types of O-glycan biosynthesis - Streptacidiphilus sp. P02-A3a
KEGG pathway strh00514
Organism: Streptacidiphilus sp. P02-A3a (Prokaryotes > Bacteria > Actinomycetota > Streptacidiphilus)
Derived from the reference map by orthology, which does not show that the pathway is active here.
Class: Metabolism > Glycan biosynthesis and metabolism

Reactions:
- Dolichyl phosphate D-mannose + [Protein]-L-serine <=> Dolichyl phosphate + G13027 (R07620, EC 2.4.1.109). Catalysed by dolichyl-phosphate-mannose-protein mannosyltransferase: GXP74_35935.
